Organism: Roseovarius nubinhibens ISM. Proteins placed by automatic annotation (unreviewed entries).

Sub-pathway: phosphatidylglycerol from CDP-diacylglycerol
Step 2 of 2: phosphatidylglycerophosphatase (EC 3.1.3.27). Genes: ISM_16655 (A3SPX5)
  a 1,2-diacyl-sn-glycero-3-phospho-(1'-sn-glycero-3'-phosphate) + H2O = a 1,2-diacyl-sn-glycero-3-phospho-(1'-sn-glycerol) + phosphate [RHEA:33751]

Pathway: phosphatidylglycerol biosynthesis (phospholipid metabolism) in Roseovarius nubinhibens ISM.
